Mismatch repair - Mycoavidus sp. B2-EB
KEGG pathway myco03430
Organism: Mycoavidus sp. B2-EB (Prokaryotes > Bacteria > Betaproteobacteria > Mycoavidus)
Projected from a reference pathway through KEGG orthologs, so not all of it need apply to this organism.
Class: Genetic Information Processing > Replication and repair

DNA mismatch repair (MMR) is a highly conserved biological pathway that plays a key role in maintaining genomic stability. MMR corrects DNA mismatches generated during DNA replication, thereby preventing mutations from becoming permanent in dividing cells. MMR also suppresses homologous recombination and was recently shown to play a role in DNA damage signaling. Defects in MMR are associated with genome-wide instability, predisposition to certain types of cancer including HNPCC, resistance to certain chemotherapeutic agents, and abnormalities in meiosis and sterility in mammalian systems. The Escherichia coli MMR pathway has been extensively studied and is well characterized. In E. coli, the mismatch-activated MutS-MutL-ATP complex licenses MutH to incise the nearest unmethylated GATC sequence. UvrD and an exonuclease generate a gap. This gap is filled by pol III and DNA ligase. The GATC sites are then methylated by Dam. Several human MMR proteins have been identified based on their homology to E. coli MMR proteins. These include human homologs of MutS and MutL. Although E. coli MutS and MutL proteins are homodimers, human MutS and MutL homologs are heterodimers. The role of hemimethylated dGATC sites as a signal for strand discrimination is not conserved from E. coli to human. Human MMR is presumed to be nick-directed in vivo, and is thought to discriminate daughter and template strands using a strand-specific nick.

## Genes
- mutS (MPB2EB_0740): DNA mismatch repair protein MutS [K03555]
- mutL (MPB2EB_1549): DNA mismatch repair protein MutL [K03572]
- MPB2EB_0799: DNA helicase [K03657; EC 5.6.2.4]
- xseA (MPB2EB_1527): exodeoxyribonuclease 7 large subunit [K03601; EC 3.1.11.6]
- xseB (MPB2EB_0937): exodeoxyribonuclease 7 small subunit [K03602; EC 3.1.11.6]
- MPB2EB_1119: single-stranded-DNA-specific exonuclease [K07462; EC 3.1.-.-]
- ssb (MPB2EB_0164): single-stranded DNA-binding protein [K03111]
- dnaE (MPB2EB_0818): DNA-directed DNA polymerase [K02337; EC 2.7.7.7]
- dnaN (MPB2EB_0002): DNA polymerase III subunit beta [K02338; EC 2.7.7.7]
- dnaX (MPB2EB_0792): DNA polymerase III subunits gamma/tau [K02343; EC 2.7.7.7]
- holA (MPB2EB_1384): DNA polymerase III subunit delta [K02340; EC 2.7.7.7]
- MPB2EB_0923: DNA polymerase III subunit delta' [K02341; EC 2.7.7.7]
- dnaQ (MPB2EB_1458): DNA polymerase III subunit epsilon [K02342; EC 2.7.7.7]
- MPB2EB_1033: DNA polymerase III subunit chi [K02339; EC 2.7.7.7]
- ligA (MPB2EB_0628): DNA ligase [K01972; EC 6.5.1.2]
